Organism: Polyangium spumosum. Proteins placed by automatic annotation (unreviewed entries).

Sub-pathway: L-homocysteine from S-adenosyl-L-homocysteine
Step 1 of 1: adenosylhomocysteinase (EC 3.13.2.1). Genes: ahcY (GF068_16950, A0A6N7PPN1)
  S-adenosyl-L-homocysteine + H2O = L-homocysteine + adenosine [RHEA:21708]

Pathway: L-homocysteine biosynthesis (amino-acid biosynthesis) in Polyangium spumosum.
